L-arginine biosynthesis in Weissella oryzae SG25

Class: Amino-acid biosynthesis. Proteins placed by automatic annotation (unreviewed entries).

Sub-pathway: carbamoyl phosphate from bicarbonate
Step 1 of 1: carbamoyl-phosphate synthase (glutamine-hydrolyzing) (EC 6.3.5.5). Genes: carA (WOSG25_130200, A0A069CWR9)
  hydrogencarbonate + L-glutamine + 2 ATP + H2O = carbamoyl phosphate + L-glutamate + 2 ADP + phosphate + 2 H(+) [RHEA:18633]
  L-glutamine + H2O = L-glutamate + NH4(+) [RHEA:15889]

Not placed at a step:
Other members. Genes: argR (WOSG25_030960, A0A069CSP2), argR (WOSG25_091250, A0A069D220)
